glysoja_026150 targets
Glycine soja, PlantRegMap

Method: promoter motif matches that lie in conserved elements or pass the FunTFBS conservation filter

Targets with a functional binding site (FunTFBS) (281):
glysoja_002980, glysoja_024518, glysoja_000682, glysoja_005829, glysoja_011562, glysoja_001988, glysoja_022397, glysoja_011842, glysoja_023073, glysoja_016783, glysoja_015050, glysoja_007210, glysoja_019973, glysoja_007209, glysoja_023646, glysoja_024930, glysoja_024405, glysoja_049037, glysoja_032623, glysoja_030644, glysoja_016207, glysoja_012828, glysoja_034063, glysoja_042822, glysoja_050078,
glysoja_022420, glysoja_007906, glysoja_000418, glysoja_047891, glysoja_020459, glysoja_044426, glysoja_024741, glysoja_038751, glysoja_042162, glysoja_031876, glysoja_027592, glysoja_003533, glysoja_037478, glysoja_039773, glysoja_011647, glysoja_049324, glysoja_034338, glysoja_001114, glysoja_046102, glysoja_008753, glysoja_001726, glysoja_011262, glysoja_039682, glysoja_036875, glysoja_029723,
glysoja_005926, glysoja_026961, glysoja_005511, glysoja_044456, glysoja_005438, glysoja_027023, glysoja_049579, glysoja_047329, glysoja_044373, glysoja_035108, glysoja_035908, glysoja_035798, glysoja_023692, glysoja_043105, glysoja_038730, glysoja_038642, glysoja_030572, glysoja_004125, glysoja_008220, glysoja_022620, glysoja_024021, glysoja_042198, glysoja_011979, glysoja_028941, glysoja_021990,
glysoja_035850, glysoja_032526, glysoja_041529, glysoja_045103, glysoja_012911, glysoja_022058, glysoja_011909, glysoja_007887, glysoja_037682, glysoja_026421, glysoja_046434, glysoja_001900, glysoja_043859, glysoja_015643, glysoja_050170, glysoja_012407, glysoja_016504, glysoja_017682, glysoja_006553, glysoja_005785, glysoja_034779, glysoja_028574, glysoja_049714, glysoja_011893, glysoja_049212,
glysoja_029478, glysoja_012523, glysoja_027293, glysoja_035414, glysoja_041872, glysoja_035321, glysoja_021179, glysoja_013917, glysoja_014514, glysoja_013119, glysoja_045083, glysoja_010185, glysoja_011524, glysoja_050042, glysoja_019759, glysoja_008942, glysoja_016818, glysoja_044819, glysoja_021806, glysoja_002590, glysoja_007763, glysoja_026477, glysoja_031623, glysoja_032282, glysoja_045054,
glysoja_022645, glysoja_028366, glysoja_038111, glysoja_028325, glysoja_031303, glysoja_016829, glysoja_043262, glysoja_048284, glysoja_000416, glysoja_014986, glysoja_012881, glysoja_005899, glysoja_026378, glysoja_001593, glysoja_035422, glysoja_016537, glysoja_004872, glysoja_012913, glysoja_030623, glysoja_026610, glysoja_044705, glysoja_008990, glysoja_027983, glysoja_007433, glysoja_042278,
glysoja_018805, glysoja_013767, glysoja_049510, glysoja_005508, glysoja_033099, glysoja_016007, glysoja_021399, glysoja_028004, glysoja_038995, glysoja_028713, glysoja_043822, glysoja_033587, glysoja_049637, glysoja_016230, glysoja_020934, glysoja_021246, glysoja_000468, glysoja_034735, glysoja_008840, glysoja_032808, glysoja_002402, glysoja_045717, glysoja_022752, glysoja_014107, glysoja_004386,
glysoja_046898, glysoja_020111, glysoja_023274, glysoja_047831, glysoja_039152, glysoja_017448, glysoja_001797, glysoja_019355, glysoja_012864, glysoja_016055, glysoja_037427, glysoja_041278, glysoja_019654, glysoja_028007, glysoja_021410, glysoja_010885, glysoja_037398, glysoja_001440, glysoja_013174, glysoja_005970, glysoja_045805, glysoja_047604, glysoja_029346, glysoja_037545, glysoja_040473,
glysoja_020380, glysoja_039616, glysoja_036223, glysoja_026989, glysoja_043756, glysoja_045786, glysoja_017066, glysoja_004570, glysoja_043216, glysoja_016766, glysoja_036749, glysoja_012504, glysoja_035094, glysoja_015033, glysoja_041159, glysoja_021965, glysoja_013800, glysoja_003058, glysoja_007752, glysoja_028134, glysoja_005830, glysoja_030340, glysoja_018504, glysoja_029020, glysoja_022942,
glysoja_017689, glysoja_027012, glysoja_011992, glysoja_041824, glysoja_018465, glysoja_013872, glysoja_011004, glysoja_047194, glysoja_012261, glysoja_003198, glysoja_041227, glysoja_013179, glysoja_014141, glysoja_017779, glysoja_029727, glysoja_008806, glysoja_013495, glysoja_029604, glysoja_037594, glysoja_009443, glysoja_021304, glysoja_042735, glysoja_007495, glysoja_039271, glysoja_005666,
glysoja_034676, glysoja_043501, glysoja_001728, glysoja_027577, glysoja_004148, glysoja_039750, glysoja_009111, glysoja_011995, glysoja_029912, glysoja_049431, glysoja_027893, glysoja_045961, glysoja_024673, glysoja_011483, glysoja_002544, glysoja_019216, glysoja_022054, glysoja_015917, glysoja_021250, glysoja_014816, glysoja_011620, glysoja_046169, glysoja_017324, glysoja_026280, glysoja_004199,
glysoja_026112, glysoja_028146, glysoja_040164, glysoja_037662, glysoja_012845, glysoja_035198

Targets with a motif in a conserved element (975):
glysoja_020967 glysoja_022724 glysoja_008866 glysoja_048215 glysoja_042873 glysoja_024602 glysoja_024077 glysoja_030848 glysoja_020521 glysoja_006912 glysoja_038667 glysoja_009481 glysoja_020753 glysoja_016249 glysoja_004382 glysoja_023812 glysoja_010579 glysoja_002269 glysoja_050023 glysoja_022236 glysoja_043150 glysoja_030889 glysoja_000459 glysoja_036942 glysoja_006812
glysoja_036132 glysoja_035547 glysoja_003554 glysoja_027032 glysoja_006536 glysoja_039915 glysoja_022113 glysoja_045672 glysoja_020303 glysoja_008492 glysoja_039470 glysoja_000887 glysoja_036415 glysoja_000743 glysoja_015263 glysoja_032949 glysoja_003268 glysoja_024089 glysoja_025053 glysoja_004901 glysoja_029464 glysoja_004600 glysoja_032321 glysoja_004718 glysoja_023732
glysoja_012910 glysoja_013690 glysoja_031853 glysoja_010988 glysoja_025698 glysoja_021470 glysoja_015850 glysoja_012522 glysoja_032309 glysoja_040065 glysoja_000053 glysoja_049448 glysoja_003838 glysoja_003772 glysoja_000776 glysoja_044743 glysoja_031572 glysoja_001148 glysoja_032021 glysoja_026529 glysoja_001200 glysoja_035035 glysoja_049280 glysoja_023623 glysoja_014568
glysoja_002955 glysoja_010991 glysoja_042769 glysoja_010207 glysoja_028461 glysoja_011413 glysoja_015410 glysoja_015994 glysoja_030653 glysoja_025206 glysoja_009527 glysoja_017145 glysoja_020392 glysoja_027533 glysoja_017422 glysoja_009153 glysoja_012686 glysoja_030064 glysoja_031064 glysoja_047072 glysoja_029340 glysoja_039838 glysoja_025235 glysoja_007382 glysoja_003423
glysoja_008696 glysoja_043798 glysoja_021022 glysoja_029096 glysoja_018456 glysoja_011623 glysoja_037458 glysoja_033850 glysoja_045733 glysoja_032632 glysoja_008164 glysoja_009631 glysoja_009829 glysoja_022960 glysoja_024368 glysoja_033491 glysoja_029617 glysoja_039572 glysoja_005565 glysoja_029053 glysoja_040452 glysoja_029275 glysoja_026660 glysoja_014424 glysoja_045664
glysoja_004737 glysoja_037070 glysoja_023119 glysoja_003979 glysoja_019475 glysoja_023081 glysoja_013131 glysoja_018056 glysoja_032413 glysoja_008710 glysoja_024222 glysoja_005750 glysoja_006340 glysoja_008458 glysoja_014938 glysoja_017842 glysoja_021315 glysoja_002682 glysoja_034371 glysoja_009626 glysoja_000443 glysoja_028491 glysoja_016057 glysoja_035929 glysoja_034155
glysoja_010571 glysoja_013444 glysoja_020368 glysoja_010907 glysoja_044199 glysoja_037681 glysoja_040202 glysoja_006617 glysoja_020114 glysoja_008015 glysoja_040521 glysoja_020491 glysoja_030190 glysoja_030322 glysoja_028275 glysoja_013141 glysoja_033589 glysoja_038163 glysoja_035124 glysoja_031167 glysoja_038412 glysoja_028686 glysoja_021274 glysoja_030593 glysoja_001796
glysoja_005625 glysoja_038946 glysoja_023304 glysoja_010502 glysoja_014468 glysoja_016572 glysoja_015260 glysoja_016983 glysoja_016046 glysoja_008709 glysoja_022296 glysoja_003240 glysoja_014248 glysoja_035066 glysoja_029789 glysoja_024421 glysoja_028640 glysoja_046005 glysoja_016027 glysoja_038714 glysoja_014264 glysoja_007767 glysoja_040238 glysoja_022850 glysoja_012256
glysoja_044291 glysoja_042454 glysoja_031744 glysoja_009785 glysoja_040447 glysoja_034285 glysoja_021130 glysoja_032275 glysoja_026305 glysoja_035241 glysoja_014014 glysoja_011070 glysoja_028268 glysoja_002470 glysoja_023857 glysoja_014289 glysoja_001047 glysoja_041176 glysoja_023462 glysoja_015344 glysoja_036544 glysoja_013734 glysoja_048900 glysoja_036637 glysoja_020498
glysoja_045557 glysoja_022580 glysoja_022529 glysoja_028915 glysoja_014610 glysoja_026563 glysoja_017958 glysoja_033575 glysoja_033487 glysoja_006711 glysoja_018294 glysoja_012902 glysoja_032920 glysoja_002628 glysoja_021660 glysoja_047578 glysoja_034656 glysoja_000728 glysoja_023797 glysoja_002827 glysoja_024058 glysoja_014667 glysoja_041650 glysoja_014547 glysoja_002046
glysoja_024086 glysoja_026311 glysoja_025453 glysoja_015653 glysoja_012808 glysoja_006829 glysoja_016879 glysoja_021831 glysoja_038172 glysoja_046516 glysoja_007964 glysoja_029084 glysoja_021400 glysoja_037119 glysoja_034508 glysoja_014045 glysoja_049841 glysoja_021992 glysoja_012953 glysoja_022837 glysoja_015670 glysoja_000991 glysoja_008256 glysoja_046058 glysoja_023093
glysoja_028089 glysoja_009550 glysoja_018250 glysoja_046935 glysoja_034356 glysoja_024729 glysoja_009530 glysoja_046846 glysoja_049592 glysoja_012654 glysoja_023596 glysoja_012422 glysoja_045601 glysoja_021756 glysoja_024097 glysoja_001524 glysoja_042577 glysoja_001028 glysoja_004963 glysoja_023862 glysoja_022021 glysoja_039408 glysoja_013153 glysoja_001533 glysoja_011275
glysoja_030814 glysoja_015945 glysoja_010553 glysoja_040927 glysoja_037401 glysoja_027062 glysoja_024555 glysoja_042325 glysoja_007738 glysoja_022419 glysoja_037692 glysoja_048029 glysoja_007593 glysoja_025825 glysoja_010958 glysoja_023221 glysoja_043797 glysoja_020046 glysoja_019565 glysoja_029897 glysoja_016883 glysoja_030249 glysoja_001500 glysoja_014920 glysoja_039136
glysoja_023270 glysoja_037243 glysoja_043638 glysoja_003429 glysoja_009229 glysoja_045868 glysoja_009235 glysoja_013062 glysoja_042155 glysoja_049957 glysoja_008749 glysoja_002356 glysoja_023426 glysoja_009206 glysoja_044473 glysoja_007837 glysoja_021260 glysoja_026272 glysoja_015798 glysoja_017764 glysoja_036322 glysoja_001517 glysoja_027751 glysoja_048065 glysoja_007760
glysoja_000842 glysoja_000290 glysoja_012368 glysoja_006643 glysoja_028961 glysoja_045957 glysoja_022677 glysoja_009967 glysoja_031476 glysoja_001715 glysoja_026893 glysoja_042044 glysoja_025612 glysoja_017237 glysoja_010035 glysoja_003392 glysoja_025739 glysoja_019681 glysoja_040299 glysoja_003461 glysoja_005932 glysoja_046826 glysoja_003311 glysoja_047984 glysoja_028322
glysoja_020928 glysoja_021418 glysoja_002600 glysoja_026333 glysoja_019357 glysoja_037556 glysoja_010329 glysoja_022261 glysoja_032410 glysoja_017503 glysoja_029312 glysoja_011606 glysoja_021862 glysoja_025780 glysoja_025601 glysoja_027002 glysoja_006198 glysoja_011729 glysoja_019493 glysoja_012149 glysoja_037745 glysoja_009354 glysoja_046258 glysoja_044388 glysoja_027945
glysoja_024521 glysoja_000552 glysoja_008536 glysoja_002185 glysoja_016202 glysoja_044500 glysoja_026511 glysoja_007524 glysoja_023932 glysoja_014154 glysoja_042988 glysoja_027188 glysoja_021627 glysoja_024131 glysoja_019851 glysoja_033326 glysoja_046047 glysoja_007338 glysoja_048800 glysoja_049501 glysoja_029246 glysoja_014375 glysoja_008500 glysoja_017843 glysoja_036063
glysoja_034665 glysoja_039064 glysoja_005802 glysoja_005627 glysoja_005946 glysoja_046372 glysoja_048590 glysoja_047028 glysoja_022291 glysoja_038900 glysoja_012328 glysoja_016687 glysoja_035748 glysoja_018132 glysoja_031883 glysoja_010084 glysoja_023722 glysoja_039391 glysoja_021120 glysoja_035815 glysoja_020703 glysoja_043809 glysoja_003731 glysoja_043122 glysoja_046944
glysoja_014548 glysoja_005945 glysoja_015814 glysoja_025351 glysoja_011811 glysoja_020308 glysoja_022722 glysoja_026925 glysoja_031398 glysoja_021284 glysoja_027151 glysoja_008981 glysoja_021287 glysoja_015233 glysoja_046147 glysoja_020417 glysoja_012365 glysoja_043678 glysoja_042249 glysoja_027796 glysoja_004527 glysoja_026082 glysoja_044967 glysoja_030195 glysoja_045929
glysoja_038098 glysoja_016267 glysoja_031866 glysoja_000976 glysoja_035827 glysoja_025354 glysoja_014558 glysoja_045625 glysoja_029448 glysoja_024396 glysoja_020688 glysoja_013374 glysoja_015031 glysoja_009559 glysoja_031446 glysoja_036319 glysoja_013656 glysoja_013490 glysoja_005570 glysoja_008579 glysoja_044704 glysoja_030530 glysoja_017554 glysoja_041513 glysoja_008957
glysoja_027740 glysoja_019791 glysoja_019526 glysoja_029371 glysoja_021799 glysoja_002881 glysoja_028965 glysoja_029898 glysoja_027134 glysoja_026746 glysoja_035328 glysoja_020130 glysoja_001375 glysoja_033890 glysoja_007038 glysoja_023607 glysoja_013942 glysoja_019616 glysoja_004621 glysoja_026240 glysoja_031995 glysoja_021881 glysoja_002075 glysoja_004043 glysoja_019313
glysoja_028523 glysoja_007292 glysoja_020068 glysoja_036668 glysoja_018067 glysoja_041411 glysoja_020964 glysoja_041685 glysoja_045687 glysoja_011103 glysoja_035165 glysoja_020402 glysoja_029025 glysoja_014152 glysoja_036661 glysoja_034821 glysoja_002360 glysoja_037348 glysoja_011391 glysoja_024241 glysoja_005626 glysoja_004530 glysoja_035575 glysoja_021037 glysoja_001586
glysoja_006386 glysoja_042132 glysoja_016404 glysoja_027566 glysoja_040658 glysoja_048101 glysoja_005982 glysoja_004821 glysoja_023017 glysoja_004116 glysoja_035196 glysoja_048142 glysoja_009173 glysoja_022552 glysoja_002629 glysoja_040498 glysoja_008046 glysoja_003387 glysoja_003195 glysoja_031859 glysoja_032473 glysoja_046847 glysoja_021285 glysoja_038097 glysoja_001752
glysoja_006960 glysoja_032640 glysoja_044864 glysoja_011807 glysoja_018024 glysoja_022360 glysoja_041455 glysoja_022810 glysoja_022128 glysoja_026919 glysoja_021438 glysoja_001955 glysoja_003273 glysoja_031636 glysoja_013056 glysoja_031895 glysoja_025056 glysoja_027443 glysoja_016319 glysoja_028051 glysoja_006618 glysoja_047476 glysoja_021828 glysoja_033392 glysoja_024420
glysoja_002616 glysoja_034730 glysoja_044603 glysoja_044499 glysoja_031143 glysoja_018431 glysoja_034956 glysoja_018572 glysoja_047047 glysoja_048095 glysoja_014108 glysoja_017690 glysoja_037467 glysoja_037964 glysoja_025116 glysoja_031225 glysoja_003275 glysoja_001730 glysoja_044251 glysoja_021063 glysoja_029516 glysoja_048781 glysoja_029638 glysoja_022749 glysoja_024250
glysoja_005135 glysoja_044550 glysoja_021681 glysoja_026187 glysoja_023581 glysoja_035519 glysoja_049675 glysoja_021442 glysoja_020216 glysoja_047097 glysoja_003561 glysoja_024294 glysoja_012425 glysoja_000136 glysoja_035126 glysoja_005542 glysoja_027932 glysoja_015982 glysoja_012796 glysoja_015299 glysoja_002493 glysoja_050012 glysoja_000260 glysoja_020201 glysoja_043983
glysoja_001202 glysoja_006116 glysoja_003634 glysoja_009178 glysoja_027125 glysoja_031371 glysoja_044448 glysoja_023840 glysoja_039031 glysoja_048754 glysoja_007880 glysoja_037590 glysoja_015785 glysoja_020559 glysoja_041027 glysoja_002725 glysoja_018590 glysoja_019564 glysoja_005623 glysoja_014759 glysoja_012509 glysoja_043438 glysoja_014383 glysoja_042958 glysoja_002565
glysoja_003368 glysoja_027227 glysoja_024934 glysoja_025763 glysoja_025588 glysoja_035074 glysoja_002983 glysoja_021880 glysoja_043894 glysoja_025823 glysoja_038721 glysoja_019449 glysoja_027064 glysoja_006765 glysoja_040275 glysoja_021074 glysoja_033933 glysoja_005574 glysoja_017243 glysoja_019999 glysoja_017275 glysoja_027246 glysoja_021922 glysoja_038214 glysoja_023246
glysoja_044737 glysoja_030882 glysoja_026865 glysoja_037017 glysoja_044831 glysoja_003576 glysoja_022781 glysoja_002804 glysoja_002006 glysoja_001618 glysoja_030271 glysoja_045541 glysoja_017133 glysoja_010821 glysoja_009526 glysoja_039607 glysoja_046177 glysoja_043469 glysoja_002883 glysoja_015831 glysoja_030321 glysoja_038143 glysoja_016223 glysoja_011342 glysoja_028470
glysoja_036143 glysoja_041771 glysoja_025663 glysoja_041988 glysoja_015623 glysoja_049942 glysoja_027075 glysoja_009583 glysoja_011921 glysoja_000766 glysoja_006295 glysoja_012306 glysoja_039852 glysoja_045183 glysoja_010525 glysoja_028162 glysoja_034195 glysoja_027765 glysoja_040730 glysoja_006619 glysoja_020116 glysoja_012001 glysoja_019208 glysoja_036007 glysoja_025137
glysoja_025818 glysoja_042322 glysoja_009995 glysoja_016341 glysoja_006924 glysoja_001675 glysoja_019305 glysoja_004855 glysoja_036242 glysoja_002512 glysoja_003092 glysoja_017965 glysoja_041534 glysoja_018119 glysoja_020401 glysoja_000578 glysoja_025378 glysoja_047171 glysoja_024588 glysoja_046776 glysoja_034464 glysoja_017064 glysoja_034572 glysoja_008208 glysoja_037661
glysoja_035846 glysoja_007009 glysoja_023813 glysoja_038071 glysoja_003485 glysoja_030955 glysoja_037419 glysoja_040957 glysoja_010602 glysoja_024519 glysoja_043427 glysoja_012843 glysoja_012973 glysoja_029361 glysoja_014699 glysoja_046588 glysoja_028721 glysoja_034330 glysoja_018677 glysoja_004486 glysoja_028480 glysoja_028922 glysoja_036857 glysoja_017673 glysoja_037281
glysoja_028677 glysoja_008863 glysoja_022809 glysoja_002742 glysoja_028094 glysoja_009309 glysoja_033839 glysoja_048870 glysoja_008366 glysoja_040661 glysoja_017594 glysoja_031748 glysoja_014304 glysoja_010724 glysoja_006811 glysoja_021773 glysoja_023796 glysoja_004856 glysoja_004170 glysoja_028460 glysoja_027015 glysoja_014951 glysoja_036798 glysoja_036524 glysoja_031658
glysoja_049006 glysoja_029341 glysoja_040261 glysoja_007299 glysoja_015452 glysoja_010760 glysoja_008683 glysoja_024217 glysoja_044904 glysoja_028345 glysoja_037339 glysoja_032926 glysoja_028968 glysoja_028638 glysoja_047740 glysoja_034952 glysoja_032293 glysoja_026836 glysoja_030718 glysoja_039156 glysoja_017573 glysoja_025316 glysoja_031255 glysoja_023105 glysoja_014153
glysoja_011797 glysoja_050134 glysoja_034855 glysoja_006453 glysoja_038309 glysoja_019512 glysoja_000426 glysoja_027237 glysoja_039947 glysoja_033085 glysoja_020196 glysoja_021032 glysoja_042482 glysoja_009560 glysoja_041752 glysoja_045831 glysoja_019262 glysoja_045230 glysoja_045263 glysoja_013195 glysoja_026906 glysoja_036574 glysoja_009245 glysoja_017642 glysoja_004609
glysoja_014761 glysoja_045744 glysoja_019908 glysoja_037550 glysoja_011743 glysoja_008675 glysoja_008000 glysoja_009160 glysoja_018956 glysoja_049083 glysoja_021802 glysoja_016655 glysoja_009322 glysoja_039734 glysoja_012375 glysoja_035133 glysoja_000020 glysoja_024964 glysoja_020551 glysoja_012568 glysoja_035643 glysoja_025041 glysoja_010079 glysoja_044538 glysoja_015544
glysoja_026767 glysoja_019011 glysoja_044546 glysoja_026364 glysoja_034366 glysoja_016381 glysoja_049338 glysoja_024742 glysoja_000057 glysoja_002949 glysoja_048610 glysoja_002869 glysoja_047982 glysoja_023768 glysoja_014199 glysoja_034322 glysoja_022817 glysoja_038142 glysoja_043723 glysoja_029121 glysoja_034048 glysoja_036842 glysoja_020646 glysoja_005862 glysoja_017555
glysoja_002258 glysoja_020645 glysoja_045623 glysoja_018205 glysoja_004350 glysoja_006858 glysoja_042253 glysoja_008189 glysoja_020364 glysoja_017525 glysoja_043121 glysoja_015335 glysoja_009296 glysoja_033364 glysoja_042750 glysoja_033804 glysoja_019805 glysoja_019276 glysoja_010926 glysoja_037518 glysoja_033815 glysoja_016836 glysoja_011889 glysoja_021512 glysoja_014324
glysoja_039025 glysoja_039200 glysoja_021187 glysoja_010841 glysoja_037817 glysoja_000018 glysoja_017799 glysoja_034415 glysoja_023854 glysoja_019189 glysoja_048793 glysoja_001450 glysoja_016523 glysoja_016608 glysoja_039472 glysoja_014928 glysoja_014714 glysoja_045493 glysoja_023031 glysoja_024202 glysoja_003119 glysoja_008401 glysoja_000016 glysoja_004768 glysoja_010223
